Glycerophospholipid metabolism in unclassified Ruminococcaceae (metagenomic species pangenome msp_0400)
Subsystem of Gut microbiome atlas model msp_0400, a genome-scale metabolic model of unclassified Ruminococcaceae (metagenomic species pangenome msp_0400). It holds 14 reactions.
The model file names no subsystems; reactions are grouped by the subsystem or pathway that their identifiers have in BiGG, VMH, KEGG or MetaCyc, so a group may be only a fragment of its pathway.

reaction | equation | compartment | EC | gene rule | PMID
rxn00611: sn-Glycerol-3-phosphate:NAD+ 2-oxidoreductase | NADH + H+ + Glycerone-phosphate → NAD + Glycerol-3-phosphate | cytosol | 1.1.1.8, 1.1.1.94, 1.1.1.261 | - | -
rxn06045: CDPdiacylglycerol:sn-glycerol-3-phosphate 3-phosphatidyltransferase | Glycerol-3-phosphate + CDP-diacylglycerol → CMP + Phosphatidylglycerophosphate | cytosol | 2.7.8.5 | - | -
rxn00612: sn-Glycerol-3-phosphate:NADP+ 2-oxidoreductase | NADPH + H+ + Glycerone-phosphate → NADP + Glycerol-3-phosphate | cytosol | 1.1.1.261, 1.1.1.94 | - | -
rxn00758: sn-Glycero-3-phosphocholine glycerophosphohydrolase | H2O + Glycerophosphocholine → Glycerol-3-phosphate + Choline | cytosol | 3.1.4.2, 3.1.4.46 | - | -
rxn01073: sn-Glycero-3-phosphoethanolamine glycerophosphohydrolase | H2O + Glycerophosphoethanolamine → Glycerol-3-phosphate + Aminoethanol | cytosol | 3.1.4.2, 3.1.4.46 | - | -
rxn06043: CTP:phosphatidate cytidyltransferase | CTP + 1,2-diacyl-sn-glycerol 3-phosphate ⇌ PPi + CDP-diacylglycerol | cytosol | 2.7.7.41 | - | -
rxn06081 | CDP-diacylglycerol + Phosphatidylglycerol → CMP + Cardiolipin | cytosol | 2.7.8.- | - | -
rxn06090: Phsophatidyl-L-serine carboxy-lyase | H+ + ps_BS → CO2 + Phosphatidylethanolamine | cytosol | 4.1.1.65 | - | -
rxn06091: S-Adenosyl-L-methionine:phosphatidylethanolamine N-methyltransferase | S-Adenosyl-L-methionine + Phosphatidylethanolamine → S-Adenosyl-homocysteine + H+ + Phosphatidyl-N-methylethanolamine | cytosol | 2.1.1.17 | - | -
rxn04682: S-Adenosyl-L-methionine:phosphodimethylethanolamine | S-Adenosyl-homocysteine + H+ + Phosphocholine → S-Adenosyl-L-methionine + Phosphodimethylethanolamine | cytosol | 2.1.1.103 | - | -
rxn01478: S-Adenosyl-L-methionine:ethanolamine-phosphate N-methyltransferase | S-Adenosyl-L-methionine + Phosphoethanolamine → S-Adenosyl-homocysteine + H+ + N-Methylethanolamine phosphate | cytosol | 2.1.1.103 | - | -
rxn05970: S-Adenosyl-L-methionine:phosphatidyl-N-methylethanolamine | S-Adenosyl-homocysteine + H+ + Lecithin → S-Adenosyl-L-methionine + Phosphatidyl-N-dimethylethanolamine | cytosol | 2.1.1.71 | - | -
rxn04681: S-Adenosyl-L-methionine:methylethanolamine phosphate | S-Adenosyl-L-methionine + N-Methylethanolamine phosphate → S-Adenosyl-homocysteine + H+ + Phosphodimethylethanolamine | cytosol | 2.1.1.103 | - | -
rxn06376: S-Adenosyl-L-methionine:phosphatidyl-N-methylethanolamine | S-Adenosyl-L-methionine + Phosphatidyl-N-methylethanolamine ⇌ S-Adenosyl-homocysteine + Phosphatidyl-N-dimethylethanolamine | cytosol | 2.1.1.71 | - | -